One subsystem of EMBL GEMs Alcanivorax hongdengensis A 11 3, a genome-scale metabolic model of Alcanivorax hongdengensis A 11 3: 3 reactions and 3 genes.
The model file names no subsystems; reactions are grouped by the subsystem or pathway that their identifiers have in BiGG, VMH, KEGG or MetaCyc, so a group may be only a fragment of its pathway.

reaction | equation | compartment | EC | gene rule | PMID
Dihydroneopterin aldolase | Dihydroneopterin → Glycolaldehyde + 2 Amino 4 hydroxy 6 hydroxymethyl 7 8 dihydropteridine | cytosol | - | WP_008928662.1 | -
Dihydropteroate synthase | 4-Aminobenzoate + 2 Amino 4 hydroxy 6 hydroxymethyl 7 8 dihydropteridine → Dihydropteroate + H2O | cytosol | - | WP_040296675.1 | -
PABB | Chorismate + Ammonium → 4-amino-4-deoxychorismate + H2O | cytosol | 2.6.1.85 | WP_008930534.1 | -

Genes: WP_008928662.1, WP_040296675.1, WP_008930534.1

Subsystem: Folate biosynthesis